Glycolysis in Brevundimonas mediterranea

Class: Carbohydrate degradation. Proteins placed by automatic annotation (unreviewed entries).

Sub-pathway: D-glyceraldehyde 3-phosphate and glycerone phosphate from D-glucose
Step 2 of 4: glucose-6-phosphate isomerase (EC 5.3.1.9). Genes: pgi (BREV_BREV_02234, A0A7Z9C652)
  alpha-D-glucose 6-phosphate = beta-D-fructose 6-phosphate [RHEA:11816]
Step 4 of 4: fructose-bisphosphate aldolase (EC 4.1.2.13). Genes: fda (BREV_BREV_01248, A0A6G7EFN2)
  beta-D-fructose 1,6-bisphosphate = D-glyceraldehyde 3-phosphate + dihydroxyacetone phosphate [RHEA:14729]

Sub-pathway: D-glyceraldehyde 3-phosphate from glycerone phosphate
Step 1 of 1: triose-phosphate isomerase (EC 5.3.1.1). Genes: tpiA (BREV_BREV_01785, A0A7Z8Y3W9)
  D-glyceraldehyde 3-phosphate = dihydroxyacetone phosphate [RHEA:18585]

Sub-pathway: pyruvate from D-glyceraldehyde 3-phosphate
Step 2 of 5: phosphoglycerate kinase (EC 2.7.2.3). Genes: pgk (BREV_BREV_01247, A0A6G7EFN6)
  (2R)-3-phosphoglycerate + ATP = (2R)-3-phospho-glyceroyl phosphate + ADP [RHEA:14801]
Step 3 of 5: phosphoglycerate mutase (2,3-diphosphoglycerate-dependent) (EC 5.4.2.11); phosphoglycerate mutase (2,3-diphosphoglycerate-independent) (EC 5.4.2.12). Genes: gpmA_2 (BREV_BREV_03045, A0A7Z9C8J9)
  (2R)-2-phosphoglycerate = (2R)-3-phosphoglycerate [RHEA:15901]
Step 4 of 5: phosphopyruvate hydratase (EC 4.2.1.11). Genes: eno (BREV_BREV_00581, A0A7Z8Y6M6)
  (2R)-2-phosphoglycerate = phosphoenolpyruvate + H2O [RHEA:10164]
Step 5 of 5: pyruvate kinase (EC 2.7.1.40). Genes: ttuE (BREV_BREV_02781, A0A7Z9C851)
  pyruvate + ATP = phosphoenolpyruvate + ADP + H(+) [RHEA:18157]
